Alanine, aspartate and glutamate metabolism - Aggregatimonas sangjinii
KEGG pathway asag00250
Organism: Aggregatimonas sangjinii (Prokaryotes > Bacteria > Bacteroidota > Aggregatimonas)
Derived from the reference map by orthology, which does not show that the pathway is active here.
Class: Metabolism > Amino acid metabolism

[Reactions]
Succinate semialdehyde => Succinate. Succinate semialdehyde + NAD+ + H2O <=> Succinate + NADH + H+ (R00713, EC 1.2.1.16). Catalysed by succinate-semialdehyde dehydrogenase / glutarate-semialdehyde dehydrogenase: FGM00_04815, FGM00_11685, FGM00_18340.
Succinate semialdehyde => Succinate. Succinate semialdehyde + NADP+ + H2O <=> Succinate + NADPH + H+ (R00714, EC 1.2.1.16, 1.2.1.79). Catalysed by succinate-semialdehyde dehydrogenase / glutarate-semialdehyde dehydrogenase: FGM00_04815, FGM00_11685, FGM00_18340.
L-Glutamate <=> Ammonia + 2-Oxoglutarate. L-Glutamate + NADP+ + H2O <=> 2-Oxoglutarate + Ammonia + NADPH + H+ (R00248, EC 1.4.1.13, 1.4.1.4). Catalysed by glutamate dehydrogenase (NADP+): FGM00_19075; glutamate synthase (NADPH) large chain: gltB (FGM00_01740); glutamate synthase (NADPH) small chain: FGM00_01735.
L-Glutamine + 2-Oxoglutarate => L-Glutamate. 2 L-Glutamate + NADP+ <=> L-Glutamine + 2-Oxoglutarate + NADPH + H+ (R00114, EC 1.4.1.13). Catalysed by glutamate synthase (NADPH) large chain: gltB; glutamate synthase (NADPH) small chain: FGM00_01735.
L-Glutamate => L-Glutamine. ATP + L-Glutamate + Ammonia <=> ADP + Orthophosphate + L-Glutamine (R00253, EC 6.3.1.2). Catalysed by glutamine synthetase: FGM00_12355, FGM00_12360.
L-Glutamine => Ammonia + L-Glutamate. L-Glutamine + H2O <=> L-Glutamate + Ammonia (R00256, EC 3.5.1.2, 6.3.5.5). Catalysed by glutaminase: FGM00_04505; carbamoyl-phosphate synthase large subunit: carB (FGM00_09605); carbamoyl-phosphate synthase small subunit: carA (FGM00_13320).
L-Glutamine => Carbamoyl phosphate. 2 ATP + L-Glutamine + HCO3- + H2O <=> 2 ADP + Orthophosphate + L-Glutamate + Carbamoyl phosphate (R00575, EC 6.3.5.5). Catalysed by carbamoyl-phosphate synthase large subunit: carB; carbamoyl-phosphate synthase small subunit: carA.
2-Oxoglutaramate => 2-Oxoglutarate. 2-Oxoglutaramate + H2O <=> 2-Oxoglutarate + Ammonia (R00269, EC 3.5.1.3). Catalysed by omega-amidase: FGM00_19205.
L-Glutamine => D-Glucosamine 6-phosphate. L-Glutamine + D-Fructose 6-phosphate <=> L-Glutamate + D-Glucosamine 6-phosphate (R00768, EC 2.6.1.16). Catalysed by glutamine---fructose-6-phosphate transaminase (isomerizing): glmS (FGM00_19300).
L-Glutamine => 5-Phosphoribosylamine. 5-Phosphoribosylamine + Diphosphate + L-Glutamate <=> L-Glutamine + 5-Phospho-alpha-D-ribose 1-diphosphate + H2O (R01072, EC 2.4.2.14). Catalysed by amidophosphoribosyltransferase: FGM00_18705.
(S)-1-Pyrroline-5-carboxylate <=> L-Glutamate. (S)-1-Pyrroline-5-carboxylate + NAD+ + 2 H2O <=> L-Glutamate + NADH + H+ (R00707, EC 1.2.1.88). Catalysed by 1-pyrroline-5-carboxylate dehydrogenase: pruA (FGM00_02925).
(S)-1-Pyrroline-5-carboxylate <=> L-Glutamate. (S)-1-Pyrroline-5-carboxylate + NADP+ + 2 H2O <=> L-Glutamate + NADPH + H+ (R00708, EC 1.2.1.88). Catalysed by 1-pyrroline-5-carboxylate dehydrogenase: pruA.
Pyruvate => L-Alanine. L-Alanine + NAD+ + H2O <=> Pyruvate + Ammonia + NADH + H+ (R00396, EC 1.4.1.1). Catalysed by alanine dehydrogenase: ald (FGM00_00015), FGM00_06695.
2-Oxosuccinamate => Oxaloacetate. 2-Oxosuccinamate + H2O <=> Oxaloacetate + Ammonia (R00348, EC 3.5.1.3). Catalysed by omega-amidase: FGM00_19205.
L-Aspartate <=> Oxaloacetate. L-Aspartate + 2-Oxoglutarate <=> Oxaloacetate + L-Glutamate (R00355, EC 2.6.1.1). Catalysed by aspartate aminotransferase: FGM00_02895, FGM00_03165.
L-Asparagine => L-Aspartate. L-Asparagine + H2O <=> L-Aspartate + Ammonia (R00485, EC 3.5.1.1). Catalysed by L-asparaginase: FGM00_10840, FGM00_11105, FGM00_14550; L-asparaginase / beta-aspartyl-peptidase: FGM00_02675.
L-Aspartate => Fumarate. L-Aspartate <=> Fumarate + Ammonia (R00490, EC 4.3.1.1). Catalysed by aspartate ammonia-lyase: aspA (FGM00_11100).
L-Aspartate <=> L-Asparagine. ATP + L-Aspartate + L-Glutamine + H2O <=> AMP + Diphosphate + L-Asparagine + L-Glutamate (R00578, EC 6.3.5.4). Catalysed by asparagine synthase (glutamine-hydrolysing): asnB (FGM00_05905), asnB (FGM00_05920), FGM00_12650.
L-Aspartate => N6-(1,2-Dicarboxyethyl)-AMP. GTP + IMP + L-Aspartate <=> GDP + Orthophosphate + N6-(1,2-Dicarboxyethyl)-AMP (R01135, EC 6.3.4.4). Catalysed by adenylosuccinate synthase: FGM00_10525.
N6-(1,2-Dicarboxyethyl)-AMP => Fumarate. N6-(1,2-Dicarboxyethyl)-AMP <=> Fumarate + AMP (R01083, EC 4.3.2.2). Catalysed by adenylosuccinate lyase: purB (FGM00_09465).
L-Aspartate => N-Carbamoyl-L-aspartate. Carbamoyl phosphate + L-Aspartate <=> Orthophosphate + N-Carbamoyl-L-aspartate (R01397, EC 2.1.3.2). Catalysed by aspartate carbamoyltransferase catalytic subunit: FGM00_04380.
L-Aspartate => N-(L-Arginino)succinate. ATP + L-Citrulline + L-Aspartate <=> AMP + Diphosphate + N-(L-Arginino)succinate (R01954, EC 6.3.4.5). Catalysed by argininosuccinate synthase: argG (FGM00_00505).
N-(L-Arginino)succinate => Fumarate. N-(L-Arginino)succinate <=> Fumarate + L-Arginine (R01086, EC 4.3.2.1). Catalysed by argininosuccinate lyase: argH (FGM00_00460).
